Molybdopterin biosynthesis in Dietzia natronolimnaea

Class: Cofactor biosynthesis. Proteins placed by automatic annotation (unreviewed entries).

Member: molybdopterin molybdotransferase (EC 2.10.1.1). Genes: CEY15_11750 (A0A2A2WP84), CEY15_05945 (A0A2A2WSG6), CEY15_01695 (A0A2A2WTJ7)
  adenylyl-molybdopterin + molybdate = Mo-molybdopterin + AMP + H(+) [RHEA:35047]
Member: cyclic pyranopterin monophosphate synthase (EC 4.6.1.17). Genes: moaC (CEY15_05985, A0A2A2WRC4)
  (8S)-3',8-cyclo-7,8-dihydroguanosine 5'-triphosphate = cyclic pyranopterin phosphate + diphosphate [RHEA:49580]
